AGORA2 Collinsella aerofaciens ERR2230147: Arginine and proline metabolism
Organism: Collinsella aerofaciens ERR2230147
16 reactions and 20 genes.

reaction | equation | compartment | EC | gene rule | PMID
5DOAN: 5-deoxyadenosine nuclosidase | 5-Deoxyadenosine + Water → 5-deoxyribose + Adenine | cytosol | - | - | -
ACOTA: acetylornithine transaminase | N(2)-acetyl-L-ornithine + 2-Oxoglutarate ⇌ 2-acetamido-5-oxopentanoate + L-glutamate | cytosol | 2.6.1.11 | ERR2230147.contigs.RAST.CDS.1072 | -
GLU5K: glutamate 5-kinase | ATP + L-glutamate → ADP + L-Glutamate 5-phosphate | cytosol | 2.7.2.11 | ERR2230147.contigs.RAST.CDS.1558 | -
G5SDr: Glutamate-5-semialdehyde dehydrogenase, reversible | L-Glutamate 5-phosphate + proton + Nicotinamide adenine dinucleotide phosphate - reduced ⇌ L-Glutamate 5-semialdehyde + Nicotinamide adenine dinucleotide phosphate + hydrogenphosphate | cytosol | 1.2.1.41 | ERR2230147.contigs.RAST.CDS.1560 | -
ORNTAC: ornithine transacetylase | N(2)-acetyl-L-ornithine + L-glutamate ⇌ N-acetyl-L-glutamate(2-) + Ornithine | cytosol | 2.3.1.35 | ERR2230147.contigs.RAST.CDS.1074 | -
ACGK: acetylglutamate kinase | N-acetyl-L-glutamate(2-) + ATP → N-acetyl-L-gamma-glutamyl phosphate(3-) + ADP | cytosol | 2.7.2.8 | ERR2230147.contigs.RAST.CDS.1073 | -
ORNCD: ornithine cyclodeaminase | Ornithine → Ammonium + L-proline | cytosol | 4.3.1.12 | ERR2230147.contigs.RAST.CDS.702 | -
P5CRyr: L-ProlineNADP+ 5-oxidoreductase | Nicotinamide adenine dinucleotide phosphate + L-proline ⇌ 1-Pyrroline-5-carboxylate + 2 proton + Nicotinamide adenine dinucleotide phosphate - reduced | cytosol | 1.5.1.2 | ERR2230147.contigs.RAST.CDS.642 | -
PRO1x: L-ProlineNAD+ 5-Oxidoreductase | Nicotinamide adenine dinucleotide + L-proline → 1-Pyrroline-5-carboxylate + 2 proton + Nicotinamide adenine dinucleotide - reduced | cytosol | 1.5.1.2, 1.5.99.8 | ERR2230147.contigs.RAST.CDS.642 | -
ADMDC: Adenosylmethionine Decarboxylase | S-Adenosyl-L-methionine + proton → S-Adenosylmethioninamine + Carbon dioxide | cytosol | 4.1.1.50 | - | -
AGMD: Agmantine deiminase | agmatinium(2+) + Water → N-Carbamoylputrescine + Ammonium | cytosol | 3.5.3.12 | ERR2230147.contigs.RAST.CDS.1173 | -
ARGDA: Arginine deiminase | L-arginine + Water → L-citrulline + Ammonium | cytosol | 3.5.3.6 | ERR2230147.contigs.RAST.CDS.276 or ERR2230147.contigs.RAST.CDS.332 or ERR2230147.contigs.RAST.CDS.278 | -
CBMKr: Carbamate kinase | ATP + Carbon dioxide + Ammonium ⇌ ADP + Carbamoyl phosphate + 2 proton | cytosol | 2.7.2.2 | ERR2230147.contigs.RAST.CDS.269 | -
EHGLAT: L-Erythro-4-Hydroxyglutamate:2-Oxoglutarate Aminotransferase | 2-Oxoglutarate + erythro-4-hydroxy-L-glutamate(1-) → 4-hydroxy-2-oxoglutarate(2-) + L-glutamate | cytosol | 2.6.1.1 | ERR2230147.contigs.RAST.CDS.373 or ERR2230147.contigs.RAST.CDS.703 or ERR2230147.contigs.RAST.CDS.1570 or ERR2230147.contigs.RAST.CDS.1402 or ERR2230147.contigs.RAST.CDS.172 or ERR2230147.contigs.RAST.CDS.954 | -
DDPGA: 2-dehydro-3-deoxy-phosphogluconate aldolase | 4-hydroxy-2-oxoglutarate(2-) ⇌ glyoxylate + Pyruvate | cytosol | 4.1.2.14 | ERR2230147.contigs.RAST.CDS.690 and ERR2230147.contigs.RAST.CDS.690 | -
MTAN: methylthioadenosine nucleosidase | 5-Methylthioadenosine + Water → 5-Methylthio-D-ribose + Adenine | cytosol | 3.2.2.16 | ERR2230147.contigs.RAST.CDS.1151 and ERR2230147.contigs.RAST.CDS.1151 | -

Genes: ERR2230147.contigs.RAST.CDS.1073, ERR2230147.contigs.RAST.CDS.1072, ERR2230147.contigs.RAST.CDS.1173, ERR2230147.contigs.RAST.CDS.276, ERR2230147.contigs.RAST.CDS.332, ERR2230147.contigs.RAST.CDS.278, ERR2230147.contigs.RAST.CDS.269, ERR2230147.contigs.RAST.CDS.690, ERR2230147.contigs.RAST.CDS.373, ERR2230147.contigs.RAST.CDS.703, ERR2230147.contigs.RAST.CDS.1570, ERR2230147.contigs.RAST.CDS.1402, ERR2230147.contigs.RAST.CDS.172, ERR2230147.contigs.RAST.CDS.954, ERR2230147.contigs.RAST.CDS.1560, ERR2230147.contigs.RAST.CDS.1558, ERR2230147.contigs.RAST.CDS.1151, ERR2230147.contigs.RAST.CDS.702, ERR2230147.contigs.RAST.CDS.1074, ERR2230147.contigs.RAST.CDS.642